beta-Alanine metabolism in [Ruminococcus] faecis (metagenomic species pangenome msp_0152)
Subsystem of Gut microbiome atlas model msp_0152, a genome-scale metabolic model of [Ruminococcus] faecis (metagenomic species pangenome msp_0152). It holds 3 reactions.
The model file names no subsystems; reactions are grouped by the subsystem or pathway that their identifiers have in BiGG, VMH, KEGG or MetaCyc, so a group may be only a fragment of its pathway.

1. L-Aspartate 1-carboxy-lyase (rxn00346), EC 4.1.1.11, 4.1.1.15
   L-Aspartate + H+ → CO2 + beta-Alanine  (cytosol)

2. (R)-Pantoate:beta-alanine ligase (AMP-forming) (rxn01791), EC 6.3.2.1
   ATP + beta-Alanine + Pantoate → PPi + AMP + PAN  (cytosol)

3. Propanoyl-CoA:(acceptor) 2,3-oxidoreductase (rxn00673), EC 1.3.99.3
   Acrylyl-CoA + FADH2 → FAD + Propionyl-CoA  (cytosol)